Organism: Tannockella kyphosi BP52G, genome GCF_021054785.1 (Erysipelotrichia); 1 of 15 orthologous groups of one pathway present.

- NuoI, Formate hydrogenlyase subunit 6/NADH:ubiquinone oxidoreductase 23 kD subunit (chain I) (COG1143; EC 7.1.1.2): LRR82_RS02245 (WP_249029892.1, 265 aa)
  a ubiquinone + NADH + 5 H(+)(in) = a ubiquinol + NAD(+) + 4 H(+)(out)
Not found in this genome: NuoB (COG0377), NuoD (COG0649), NuoK (COG0713), NuoA (COG0838), NuoJ (COG0839), NuoC (COG0852), NuoH (COG1005), NuoN (COG1007), NuoM (COG1008), NuoL (COG1009), NuoG (COG1034), NuoF (COG1894), NuoE (COG1905), NDUFA12 (COG3761)

Pathway or system: NADH dehydrogenase.
